Organism: Marchantia polymorpha
Source: MapMan bin assignment (MapMan store resource 538)

Genes assigned to this bin (35):
mapoly0002s0337, mapoly0004s0001, mapoly0008s0003, mapoly0011s0127, mapoly0014s0102, mapoly0015s0086, mapoly0020s0021, mapoly0021s0156, mapoly0027s0063, mapoly0027s0141, mapoly0028s0077, mapoly0031s0045, mapoly0040s0035, mapoly0040s0080, mapoly0042s0048, mapoly0042s0109, mapoly0061s0001, mapoly0061s0083, mapoly0071s0033, mapoly0083s0014, mapoly0084s0042, mapoly0087s0041, mapoly0094s0060, mapoly0097s0053, mapoly0097s0054,
mapoly0098s0052, mapoly0109s0010, mapoly0109s0011, mapoly0109s0013, mapoly0123s0008, mapoly0125s0012, mapoly0140s0016, mapoly0142s0030, mapoly0176s0013, mapoly0526s0002

MapMan bin: Solute transport > primary active transport > ABC superfamily > ABC2 family > subfamily ABCG transporter
Identifier: 24.1.3.2.2
Parent bin: Solute transport > primary active transport > ABC superfamily > ABC2 family
